EMBL GEMs Deinococcus murrayi DSM 11303: Butanoate metabolism
Organism: Deinococcus murrayi DSM 11303
3 reactions and 2 genes.
The model file names no subsystems; reactions are grouped by the subsystem or pathway that their identifiers have in BiGG, VMH, KEGG or MetaCyc, so a group may be only a fragment of its pathway.

1. Acetoin dehydrogenase (ACTD), EC 1.1.1.303
   Nicotinamide adenine dinucleotide + R Acetoin -> H+ + Nicotinamide adenine dinucleotide - reduced + Diacetyl  (cytosol)
   Genes: WP_027460601.1

2. Acetoin dehydrogenase (ACTDa)
   Nicotinamide adenine dinucleotide phosphate + R Acetoin -> H+ + Nicotinamide adenine dinucleotide phosphate - reduced + Diacetyl  (cytosol)
   Genes: WP_027460601.1

3. HCO3 equilibration reaction (HCO3E), EC 4.2.1.1
   CO2 + H2O <-> H+ + Bicarbonate  (cytosol)
   Genes: WP_084542918.1 (can also be spontaneous)